Solute transport > carrier-mediated transport > IT superfamily > DASS family > dicarboxylate:malate antiporter (DIT)
Chenopodium quinoa, MapMan bin assignment (MapMan store resource 546)

Identifier: 24.2.7.1.2
Parent bin: Solute transport > carrier-mediated transport > IT superfamily > DASS family

Genes assigned to this bin (6):
aur62013163-ra aur62000117-ra aur62010163-ra aur62010164-ra aur62013164-ra aur62019297-ra
